Organism: Mus musculus (translated from human by orthology)
Evidence: text mining, prediction, high-throughput screens or automatic expansion of pathway diagrams; not curated as such by hand

Text-mined or predicted regulation:
Transcription factors without a cited paper, each regulates transcription of [this gene product]: Cebpa, Ctcf, E2f1, Mitf [PAZAR, DoRothEA confidence D]

Target: Sun3
Identifier: Q5SS91
Protein name: SUN domain-containing protein 3